Pathway: Galactose metabolism - Vagococcus teuberi
KEGG pathway vte00052
Organism: Vagococcus teuberi (Prokaryotes > Bacteria > Bacilli > Vagococcus)
Genes are placed on KEGG's reference pathway by orthology. The organism may not use every step.
Class: Metabolism > Carbohydrate metabolism

## Galactose degradation, Leloir pathway, galactose => alpha-D-glucose-1P (module M00632, complete in this genome)
(1) D-Galactose <=> alpha-D-Galactose (R10619, EC 5.1.3.3). Catalysed by aldose 1-epimerase: BHY08_03155.
(2) alpha-D-Galactose => alpha-D-Galactose 1-phosphate. ATP + alpha-D-Galactose <=> ADP + alpha-D-Galactose 1-phosphate (R01092, EC 2.7.1.6). Catalysed by galactokinase: BHY08_03570.
(3) alpha-D-Galactose 1-phosphate + UDP-glucose <=> UDP-alpha-D-galactose + D-Glucose 1-phosphate. UDP-glucose + alpha-D-Galactose 1-phosphate <=> D-Glucose 1-phosphate + UDP-alpha-D-galactose (R00955, EC 2.7.7.12). Catalysed by UDPglucose--hexose-1-phosphate uridylyltransferase: BHY08_03580, BHY08_06110.
(4) UDP-alpha-D-galactose <=> UDP-glucose. UDP-glucose <=> UDP-alpha-D-galactose (R00291, EC 5.1.3.2). Catalysed by UDP-glucose 4-epimerase: BHY08_03565, BHY08_03575.

## Further reactions
  D-Tagatose 6-phosphate <=> D-Tagatose 1,6-bisphosphate. D-Tagatose 6-phosphate + ATP <=> D-Tagatose 1,6-bisphosphate + ADP (R03236, EC 2.7.1.11, 2.7.1.144). Catalysed by 6-phosphofructokinase 1: BHY08_06270; tagatose 6-phosphate kinase: BHY08_00995.
  D-Tagatose 1,6-bisphosphate <=> Glycerone phosphate + D-Glyceraldehyde 3-phosphate (R01069, EC 4.1.2.40). Catalysed by tagatose 1,6-diphosphate aldolase: BHY08_00990.
  D-Tagatose 6-phosphate <=> D-Tagatose 1,6-bisphosphate. CTP + D-Tagatose 6-phosphate <=> CDP + D-Tagatose 1,6-bisphosphate (R03237, EC 2.7.1.11). Catalysed by 6-phosphofructokinase 1: BHY08_06270.
  D-Tagatose 6-phosphate <=> D-Tagatose 1,6-bisphosphate. UTP + D-Tagatose 6-phosphate <=> UDP + D-Tagatose 1,6-bisphosphate (R03238, EC 2.7.1.11). Catalysed by 6-phosphofructokinase 1: BHY08_06270.
  D-Tagatose 6-phosphate <=> D-Tagatose 1,6-bisphosphate. ITP + D-Tagatose 6-phosphate <=> IDP + D-Tagatose 1,6-bisphosphate (R03239, EC 2.7.1.11). Catalysed by 6-phosphofructokinase 1: BHY08_06270.
  alpha-D-Glucose <=> alpha-D-Glucose 6-phosphate. ATP + alpha-D-Glucose <=> ADP + alpha-D-Glucose 6-phosphate (R01786, EC 2.7.1.2). Catalysed by glucokinase: BHY08_05790.
  Sucrose => D-Glucose + D-Fructose. Sucrose + H2O <=> D-Fructose + D-Glucose (R00801, EC 3.2.1.26). Catalysed by beta-fructofuranosidase: BHY08_02235, BHY08_04200.
  Raffinose => Melibiose. Raffinose + H2O <=> Melibiose + D-Fructose (R02410, EC 3.2.1.26). Catalysed by beta-fructofuranosidase: BHY08_02235, BHY08_04200.
  Stachyose => D-Gal alpha 1->6D-Gal alpha 1->6D-Glucose. Stachyose + H2O <=> D-Gal alpha 1->6D-Gal alpha 1->6D-Glucose + D-Fructose (R03635, EC 3.2.1.26). Catalysed by beta-fructofuranosidase: BHY08_02235, BHY08_04200.
  D-Glucose 1-phosphate <=> UDP-glucose. UTP + D-Glucose 1-phosphate <=> Diphosphate + UDP-glucose (R00289, EC 2.7.7.9). Catalysed by UTP--glucose-1-phosphate uridylyltransferase: BHY08_06760.
  D-Glucose 1-phosphate <=> alpha-D-Glucose 6-phosphate (R00959, EC 5.4.2.2). Catalysed by phosphoglucomutase: BHY08_01800, BHY08_06130.
  N-Acetyl-D-galactosamine => N-Acetyl-D-galactosamine 6-phosphate. N-Acetyl-D-galactosamine + Protein N(pi)-phospho-L-histidine <=> N-Acetyl-D-galactosamine 6-phosphate + Protein histidine (R08366, EC 2.7.1.-). Catalysed by N-acetylgalactosamine PTS system EIIA component: BHY08_00960; N-acetylgalactosamine PTS system EIIB component: BHY08_00945; N-acetylgalactosamine PTS system EIIC component: BHY08_00950; N-acetylgalactosamine PTS system EIID component: BHY08_00955.
  D-Galactosamine 6-phosphate => D-Tagatose 6-phosphate. D-Galactosamine 6-phosphate + H2O <=> D-Tagatose 6-phosphate + Ammonia (R08365, EC 3.5.99.-). Catalysed by D-galactosamine 6-phosphate deaminase/isomerase: agaS (BHY08_00985).
  D-Galactosamine => D-Galactosamine 6-phosphate. D-Galactosamine + Protein N(pi)-phospho-L-histidine <=> D-Galactosamine 6-phosphate + Protein histidine (R08367, EC 2.7.1.-). Catalysed by N-acetylgalactosamine PTS system EIIA component: BHY08_00960.

## Modules complete in this genome
  Galactose degradation, Leloir pathway, galactose => alpha-D-glucose-1P (M00632)
  UDP-Gal biosynthesis, Gal => UDP-Gal (M00554)
